2589786.3 (emmamglass/ProbioticsAndWomensHealth): Streptomycin biosynthesis
Organism: Streptococcus shenyangsis
6 reactions and 9 genes.
The model file names no subsystems; reactions are grouped by the subsystem or pathway that their identifiers have in BiGG, VMH, KEGG or MetaCyc, so a group may be only a fragment of its pathway.
The model names genes by KEGG entries, such as spx:SPG_0325. These are probably homologs, not this organism's own genes.

reaction | equation | compartment | EC | gene rule | PMID
Dttp:Alpha-D-Glucose-1-Phosphate Thymidylyltransferase | Glucose-1-phosphate + TTP <-> PPi + dTDPglucose | cytosol | 2.7.7.24 | spx:SPG_0325 | -
Dtdp-Glucose 4,6-Dehydratase | dTDPglucose -> dTDP-4-oxo-6-deoxy-D-glucose + H2O | cytosol | 4.2.1.46 | spd:SPD_0330 | -
dTDP-4-dehydro-6-deoxy-D-glucose 3,5-epimerase | dTDP-4-oxo-6-deoxy-D-glucose <-> dTDP-4-oxo-L-rhamnose | cytosol | 5.1.3.13 | spx:SPG_0326 | -
Dtdp-4-Dehydrorhamnose Reductase | dTDP-4-oxo-L-rhamnose + NADPH + H+ <-> dTDP-rhamnose + NADP | cytosol | 1.1.1.133 | spd:SPD_0331 | -
Hexokinase | ATP + D-Glucose <-> ADP + H+ + D-glucose-6-phosphate | cytosol | 2.7.1.1, 2.7.1.2 | sgw:D7D53_05565 or cbe:Cbei_4565 or myl:C3E77_01360 or fmo:C4N19_01680 | -
Myo-Inositol-1(Or 4)-Monophosphatase | Inositol 3-phosphate + H2O -> Phosphate + L-Inositol | cytosol | 3.1.3.25 | spv:SPH_1534 | -

Genes: spd:SPD_0330, spd:SPD_0331, spx:SPG_0326, spx:SPG_0325, sgw:D7D53_05565, cbe:Cbei_4565, myl:C3E77_01360, fmo:C4N19_01680, spv:SPH_1534